Flp/Tad pili in Tichowtungia aerotolerans S-5007

Genome GCF_009905215.1 (Other_Bacteria); 2 of 12 orthologous groups present.

- CpaC, Flp/Tad pilus assembly secretin CpaC/RcpA (COG4964): GT409_RS15965 (WP_233231575.1, 553 aa)
- TadD, Flp/Tad pilus assembly pilotin TadD, contains TPR repeats (COG5010): GT409_RS03910 (WP_160627133.1, 252 aa), GT409_RS10705 (WP_160629082.1, 707 aa), GT409_RS11485 (WP_160629223.1, 464 aa), GT409_RS12370 (WP_160629378.1, 664 aa), GT409_RS14765 (WP_160629823.1, 737 aa)
Not found in this genome: CpaA (COG4960), CpaB (COG3745), CpaE (COG4963), CpaF (COG4962), Flp (COG3847), RcpB (COG6008), TadB (COG4965), TadC (COG2064), TadE (COG4961), TadF (COG6007)
